Glycolysis / Gluconeogenesis - Galbibacter sp. BG1
KEGG pathway gaa00010
Organism: Galbibacter sp. BG1 (Prokaryotes > Bacteria > Bacteroidota > Galbibacter)
The steps and any description are KEGG's general ones. This genome's genes are matched to them by orthology.
Only part of this genome's gene assignments is listed here.
Class: Metabolism > Carbohydrate metabolism

Glycolysis is the process of converting glucose into pyruvate and generating small amounts of ATP (energy) and NADH (reducing power). It is a central pathway that produces important precursor metabolites: six-carbon compounds of glucose-6P and fructose-6P and three-carbon compounds of glycerone-P, glyceraldehyde-3P, glycerate-3P, phosphoenolpyruvate, and pyruvate. Acetyl-CoA, another important precursor metabolite, is produced by oxidative decarboxylation of pyruvate. When the enzyme genes of this pathway are examined in completely sequenced genomes, the reaction steps of three-carbon compounds from glycerone-P to pyruvate form a conserved core module, which is found in almost all organisms and which sometimes contains operon structures in bacterial genomes. Gluconeogenesis is a synthesis pathway of glucose from noncarbohydrate precursors. It is essentially a reversal of glycolysis with minor variations of alternative paths.

Glycolysis (Embden-Meyerhof pathway), glucose => pyruvate (module M00001, complete in this genome):
(1) alpha-D-Glucose => alpha-D-Glucose 6-phosphate. Polyphosphate + alpha-D-Glucose <=> Polyphosphate + alpha-D-Glucose 6-phosphate (R02189, EC 2.7.1.63). Catalysed by polyphosphate glucokinase: HX109_01900.
(2) alpha-D-Glucose 6-phosphate <=> D-Fructose 6-phosphate (R13199, EC 5.3.1.9). Catalysed by glucose-6-phosphate isomerase: pgi (HX109_07265).
(3) D-Fructose 6-phosphate => D-Fructose 1,6-bisphosphate. ATP + D-Fructose 6-phosphate <=> ADP + D-Fructose 1,6-bisphosphate (R00756, EC 2.7.1.11). Catalysed by 6-phosphofructokinase 1: pfkA (HX109_01505).
(4) D-Fructose 1,6-bisphosphate <=> Glycerone phosphate + D-Glyceraldehyde 3-phosphate (R01068, EC 4.1.2.13). Catalysed by fructose-bisphosphate aldolase, class II: fbaA (HX109_09915).
(5) Glycerone phosphate <=> D-Glyceraldehyde 3-phosphate. D-Glyceraldehyde 3-phosphate <=> Glycerone phosphate (R01015, EC 5.3.1.1). Catalysed by triosephosphate isomerase (TIM): HX109_15055.
(6) D-Glyceraldehyde 3-phosphate <=> 3-Phospho-D-glyceroyl phosphate. D-Glyceraldehyde 3-phosphate + Orthophosphate + NAD+ <=> 3-Phospho-D-glyceroyl phosphate + NADH + H+ (R01061, EC 1.2.1.12). Catalysed by glyceraldehyde 3-phosphate dehydrogenase (phosphorylating): HX109_01360, gap (HX109_01500), gap (HX109_09120).
(7) 3-Phospho-D-glyceroyl phosphate <=> 3-Phospho-D-glycerate. ATP + 3-Phospho-D-glycerate <=> ADP + 3-Phospho-D-glyceroyl phosphate (R01512, EC 2.7.2.3). Catalysed by phosphoglycerate kinase: HX109_05650.
(8) 3-Phospho-D-glycerate <=> 2-Phospho-D-glycerate. 2-Phospho-D-glycerate <=> 3-Phospho-D-glycerate (R01518, EC 5.4.2.12). Catalysed by 2,3-bisphosphoglycerate-independent phosphoglycerate mutase: HX109_01085.
(9) 2-Phospho-D-glycerate <=> Phosphoenolpyruvate. 2-Phospho-D-glycerate <=> Phosphoenolpyruvate + H2O (R00658, EC 4.2.1.11). Catalysed by enolase 1/2/3: eno (HX109_02715).
(10) Phosphoenolpyruvate => Pyruvate. ATP + Pyruvate <=> ADP + Phosphoenolpyruvate (R00200, EC 2.7.1.40). Catalysed by pyruvate kinase: pyk (HX109_04690).

Gluconeogenesis, oxaloacetate => fructose-6P (module M00003, complete in this genome):
(1) Oxaloacetate => Phosphoenolpyruvate. ATP + Oxaloacetate <=> ADP + Phosphoenolpyruvate + CO2 (R00341, EC 4.1.1.49). Catalysed by phosphoenolpyruvate carboxykinase (ATP): pckA (HX109_05625).
(2) Phosphoenolpyruvate <=> 2-Phospho-D-glycerate. Reaction R00658 (eno), as in step 9 of module M00001.
(3) 2-Phospho-D-glycerate <=> 3-Phospho-D-glycerate. Reaction R01518 (HX109_01085), as in step 8 of module M00001.
(4) 3-Phospho-D-glycerate <=> 3-Phospho-D-glyceroyl phosphate. Reaction R01512 (HX109_05650), as in step 7 of module M00001.
(5) 3-Phospho-D-glyceroyl phosphate <=> D-Glyceraldehyde 3-phosphate. Reaction R01061 (HX109_01360, gap), as in step 6 of module M00001.
(6) D-Glyceraldehyde 3-phosphate <=> Glycerone phosphate. Reaction R01015 (HX109_15055), as in step 5 of module M00001.
(7) Glycerone phosphate + D-Glyceraldehyde 3-phosphate <=> D-Fructose 1,6-bisphosphate. Reaction R01068 (fbaA), as in step 4 of module M00001.
(8) D-Fructose 1,6-bisphosphate => D-Fructose 6-phosphate. D-Fructose 1,6-bisphosphate + H2O <=> D-Fructose 6-phosphate + Orthophosphate (R00762, EC 3.1.3.11). Catalysed by fructose-1,6-bisphosphatase I: fbp (HX109_08075).

Pyruvate oxidation, pyruvate => acetyl-CoA (module M00307, complete in this genome):
(1) Pyruvate + Thiamin diphosphate => 2-(alpha-Hydroxyethyl)thiamine diphosphate. Pyruvate + Thiamin diphosphate <=> 2-(alpha-Hydroxyethyl)thiamine diphosphate + CO2 (R00014, EC 1.2.4.1). Catalysed by pyruvate dehydrogenase E1 component subunit alpha: pdhA (HX109_08710); pyruvate dehydrogenase E1 component subunit beta: HX109_09350.
(2) 2-(alpha-Hydroxyethyl)thiamine diphosphate + Enzyme N6-(lipoyl)lysine <=> [Dihydrolipoyllysine-residue acetyltransferase] S-acetyldihydrolipoyllysine + Thiamin diphosphate (R03270, EC 1.2.4.1). Catalysed by pyruvate dehydrogenase E1 component subunit alpha: pdhA; pyruvate dehydrogenase E1 component subunit beta: HX109_09350.
(3) [Dihydrolipoyllysine-residue acetyltransferase] S-acetyldihydrolipoyllysine <=> Acetyl-CoA + Enzyme N6-(dihydrolipoyl)lysine. Acetyl-CoA + Enzyme N6-(dihydrolipoyl)lysine <=> CoA + [Dihydrolipoyllysine-residue acetyltransferase] S-acetyldihydrolipoyllysine (R02569, EC 2.3.1.12). Catalysed by pyruvate dehydrogenase E2 component (dihydrolipoyllysine-residue acetyltransferase): HX109_08715.
Alternative to steps 1-3: Pyruvate => Acetyl-CoA. Pyruvate + CoA + NAD+ <=> Acetyl-CoA + CO2 + NADH + H+ (R00209, EC 1.2.1.104). Catalysed by pyruvate dehydrogenase E1 component subunit alpha: pdhA; pyruvate dehydrogenase E1 component subunit beta: HX109_09350; dihydrolipoyl dehydrogenase: lpdA (HX109_02375), lpdA (HX109_13320); pyruvate dehydrogenase E2 component (dihydrolipoyllysine-residue acetyltransferase): HX109_08715.
(4) Enzyme N6-(dihydrolipoyl)lysine <=> Enzyme N6-(lipoyl)lysine. Enzyme N6-(dihydrolipoyl)lysine + NAD+ <=> Enzyme N6-(lipoyl)lysine + NADH + H+ (R07618, EC 1.8.1.4). Catalysed by dihydrolipoyl dehydrogenase: lpdA.

Further reactions:
alpha-D-Glucose <=> beta-D-Glucose (R01602, EC 5.1.3.3). Catalysed by aldose 1-epimerase: HX109_01030, HX109_02305.
beta-D-Glucose => beta-D-Glucose 6-phosphate. Polyphosphate + beta-D-Glucose <=> Polyphosphate + beta-D-Glucose 6-phosphate (R02187, EC 2.7.1.63). Catalysed by polyphosphate glucokinase: HX109_01900.
alpha-D-Glucose 6-phosphate <=> beta-D-Glucose 6-phosphate (R02739, EC 5.3.1.9). Catalysed by glucose-6-phosphate isomerase: pgi.
alpha-D-Glucose 6-phosphate <=> beta-D-Fructose 6-phosphate (R02740, EC 5.3.1.9). Catalysed by glucose-6-phosphate isomerase: pgi.
D-Glyceraldehyde 3-phosphate => 3-Phospho-D-glycerate. D-Glyceraldehyde 3-phosphate + NADP+ + H2O <=> 3-Phospho-D-glycerate + NADPH + H+ (R01058, EC 1.2.1.9). Catalysed by glyceraldehyde-3-phosphate dehydrogenase (NADP+): HX109_12455.
Pyruvate <=> Phosphoenolpyruvate. ATP + Pyruvate + H2O <=> AMP + Phosphoenolpyruvate + Orthophosphate (R00199, EC 2.7.9.2). Catalysed by pyruvate, water dikinase: HX109_03775.
Acetate => Acetyl-CoA. ATP + Acetate + CoA <=> AMP + Diphosphate + Acetyl-CoA (R00235, EC 6.2.1.1). Catalysed by acetyl-CoA synthetase: acs (HX109_10225).
Acetaldehyde <=> Acetate. Acetaldehyde + NAD+ + H2O <=> Acetate + NADH + H+ (R00710, EC 1.2.1.3). Catalysed by aldehyde dehydrogenase (NAD+): HX109_03720, HX109_12425.
Ethanol <=> Acetaldehyde. Ethanol + NADP+ <=> Acetaldehyde + NADPH + H+ (R00746, EC 1.1.1.2). Catalysed by alcohol dehydrogenase (NADP+): HX109_02405; alcohol dehydrogenase (NADP+): HX109_07560.
D-Glucose 1-phosphate => alpha-D-Glucose. D-Glucose 1-phosphate + H2O <=> alpha-D-Glucose + Orthophosphate (R00947, EC 3.1.3.10). Catalysed by glucose-1-phosphatase: HX109_01305.
D-Glucose 1-phosphate <=> alpha-D-Glucose 6-phosphate (R00959, EC 5.4.2.2). Catalysed by phosphoglucomutase: HX109_11550.

Modules complete in this genome:
Glycolysis, core module involving three-carbon compounds (M00002)
Gluconeogenesis, oxaloacetate => fructose-6P (M00003)
Glycolysis (Embden-Meyerhof pathway), glucose => pyruvate (M00001)
Pyruvate oxidation, pyruvate => acetyl-CoA (M00307)
